Metabolic network rhea_HELPY of Helicobacter pylori (strain ATCC 700392 / 26695) (Campylobacter pylori): one group of reactions.

- S-ribosylhomocysteine lyase: (S)-4,5-dihydroxypentane-2,3-dione + L-homocysteine <=> S-(5-deoxy-D-ribos-5-yl)-L-homocysteine [generic compartment 1]. Genes: HP_0105

Group: Lyases: carbon-sulfur lyases (EC 4.4)
